MapMan bin: Protein modification > phosphorylation > protein tyrosine phosphatase (PTP) superfamily > PTP phosphatase (SSU72)
Species: Calamus simplicifolius
Database: MapMan bin assignment (PLAZA 5.0)
Identifier: 18.4.24.3
Parent bin: Protein modification > phosphorylation > protein tyrosine phosphatase (PTP) superfamily

Genes assigned to this bin (1):
- CALSI_Maker00021722
